A KEGG organism pathway
Organism: Paracoccus jeotgali (Prokaryotes > Bacteria > Alphaproteobacteria > Paracoccus)
Genes are placed on KEGG's reference pathway by orthology. The organism may not use every step.

Reactions
- 1-Acyl-sn-glycerol 3-phosphate => Phosphatidate. Phosphatidate + CoA <=> 1-Acyl-sn-glycerol 3-phosphate + Acyl-CoA (R02241, EC 2.3.1.51). Catalysed by 1-acyl-sn-glycerol-3-phosphate acyltransferase: CYR75_10710.
- UDP-glucose => UDP-6-sulfoquinovose. UDP-glucose + Sulfite <=> UDP-6-sulfoquinovose + H2O (R05775, EC 3.13.1.1). Catalysed by UDP-sulfoquinovose synthase: CYR75_03400.
- Glycerol => sn-Glycerol 3-phosphate. ATP + Glycerol <=> ADP + sn-Glycerol 3-phosphate (R00847, EC 2.7.1.30). Catalysed by glycerol kinase: CYR75_15110, glpK (CYR75_12520).
- Acyl phosphate + sn-Glycerol 3-phosphate => 1-Acyl-sn-glycerol 3-phosphate. Acyl phosphate + sn-Glycerol 3-phosphate <=> 1-Acyl-sn-glycerol 3-phosphate + Orthophosphate (R12241, EC 2.3.1.275). Catalysed by acyl phosphate:glycerol-3-phosphate acyltransferase: plsY (CYR75_01515).
- D-Glyceraldehyde <=> D-Glycerate. D-Glyceraldehyde + NAD+ + H2O <=> D-Glycerate + NADH + H+ (R01752, EC 1.2.1.3). Catalysed by aldehyde dehydrogenase (NAD+): CYR75_01225, CYR75_01750, CYR75_15670, CYR75_07640, CYR75_15105.
- D-Glycerate => 2-Phospho-D-glycerate. D-Glycerate + ATP <=> 2-Phospho-D-glycerate + ADP (R08572, EC 2.7.1.165). Catalysed by glycerate 2-kinase: CYR75_07570.
- Acyl-[acyl-carrier protein] => Acyl phosphate. Acyl-[acyl-carrier protein] + Orthophosphate <=> Acyl phosphate + Acyl-carrier protein (R12240, EC 2.3.1.274). Catalysed by phosphate acyltransferase: CYR75_05705.

The pathway described above: Glycerolipid metabolism - Paracoccus jeotgali
KEGG pathway paru00561
Class: Metabolism > Lipid metabolism
